Peptidoglycan biosynthesis in Pedobacter chinensis

Class: Cell wall biogenesis. Proteins placed by automatic annotation (unreviewed entries).

Member: D-alanine--D-alanine ligase (EC 6.3.2.4). Genes: ddl (DU508_01300, A0A369Q5R2)
  2 D-alanine + ATP = D-alanyl-D-alanine + ADP + phosphate + H(+) [RHEA:11224]
Member: UDP-N-acetylmuramate dehydrogenase (EC 1.3.1.98). Genes: murB (DU508_09090, A0A369Q1J2)
  UDP-N-acetyl-alpha-D-muramate + NADP(+) = UDP-N-acetyl-3-O-(1-carboxyvinyl)-alpha-D-glucosamine + NADPH + H(+) [RHEA:12248]
Member: glutamate racemase (EC 5.1.1.3). Genes: murI (DU508_17835, A0A369PY50)
  L-glutamate = D-glutamate [RHEA:12813]
Member: UDP-N-acetylmuramoyl-L-alanine--D-glutamate ligase (EC 6.3.2.9). Genes: murD (DU508_11610, A0A369PVG6)
  UDP-N-acetyl-alpha-D-muramoyl-L-alanine + D-glutamate + ATP = UDP-N-acetyl-alpha-D-muramoyl-L-alanyl-D-glutamate + ADP + phosphate + H(+) [RHEA:16429]
Member: UDP-N-acetylglucosamine 1-carboxyvinyltransferase (EC 2.5.1.7). Genes: murA (DU508_04950, A0A369Q1S8)
  phosphoenolpyruvate + UDP-N-acetyl-alpha-D-glucosamine = UDP-N-acetyl-3-O-(1-carboxyvinyl)-alpha-D-glucosamine + phosphate [RHEA:18681]
Member: UDP-N-acetylmuramate--L-alanine ligase (EC 6.3.2.8). Genes: murC (DU508_11630, A0A369PUJ6)
  UDP-N-acetyl-alpha-D-muramate + L-alanine + ATP = UDP-N-acetyl-alpha-D-muramoyl-L-alanine + ADP + phosphate + H(+) [RHEA:23372]
Member: UDP-N-acetylmuramoyl-L-alanyl-D-glutamate--2,6-diaminopimelate ligase (EC 6.3.2.13). Genes: murE (DU508_11600, A0A369Q1N3)
  UDP-N-acetyl-alpha-D-muramoyl-L-alanyl-D-glutamate + meso-2,6-diaminopimelate + ATP = UDP-N-acetyl-alpha-D-muramoyl-L-alanyl-gamma-D-glutamyl-meso-2,6-diaminopimelate + ADP + phosphate + H(+) [RHEA:23676]
Member: peptidoglycan glycosyltransferase (EC 2.4.99.28). Genes: mtgA (DU508_12135, A0A369PZD5)
  [GlcNAc-(1->4)-Mur2Ac(oyl-L-Ala-gamma-D-Glu-L-Lys-D-Ala-D-Ala)](n)-di-trans,octa-cis-undecaprenyl diphosphate + beta-D-GlcNAc-(1->4)-Mur2Ac(oyl-L-Ala-gamma-D-Glu-L-Lys-D-Ala-D-Ala)-di-trans,octa-cis-undecaprenyl diphosphate = [GlcNAc-(1->4)-Mur2Ac(oyl-L-Ala-gamma-D-Glu-L-Lys-D-Ala-D-Ala)](n+1)-di-trans,octa-cis-undecaprenyl diphosphate + di-trans,octa-cis-undecaprenyl diphosphate + H(+) [RHEA:23708]
Member: UDP-N-acetylmuramoyl-tripeptide--D-alanyl-D-alanine ligase (EC 6.3.2.10). Genes: murF (DU508_05605, A0A369Q3P0)
  D-alanyl-D-alanine + UDP-N-acetyl-alpha-D-muramoyl-L-alanyl-gamma-D-glutamyl-meso-2,6-diaminopimelate + ATP = UDP-N-acetyl-alpha-D-muramoyl-L-alanyl-gamma-D-glutamyl-meso-2,6-diaminopimeloyl-D-alanyl-D-alanine + ADP + phosphate + H(+) [RHEA:28374]
Member: phospho-N-acetylmuramoyl-pentapeptide-transferase (EC 2.7.8.13). Genes: mraY (DU508_11605, A0A369PZX9)
  UDP-N-acetyl-alpha-D-muramoyl-L-alanyl-gamma-D-glutamyl-meso-2,6-diaminopimeloyl-D-alanyl-D-alanine + di-trans,octa-cis-undecaprenyl phosphate = di-trans,octa-cis-undecaprenyl diphospho-N-acetyl-alpha-D-muramoyl-L-alanyl-D-glutamyl-meso-2,6-diaminopimeloyl-D-alanyl-D-alanine + UMP [RHEA:28386]
Member: undecaprenyldiphospho-muramoylpentapeptide beta-N-acetylglucosaminyltransferase (EC 2.4.1.227). Genes: murG (DU508_11625, A0A369PVF7)
  di-trans,octa-cis-undecaprenyl diphospho-N-acetyl-alpha-D-muramoyl-L-alanyl-D-glutamyl-meso-2,6-diaminopimeloyl-D-alanyl-D-alanine + UDP-N-acetyl-alpha-D-glucosamine = di-trans,octa-cis-undecaprenyl diphospho-[N-acetyl-alpha-D-glucosaminyl-(1->4)]-N-acetyl-alpha-D-muramoyl-L-alanyl-D-glutamyl-meso-2,6-diaminopimeloyl-D-alanyl-D-alanine + UDP + H(+) [RHEA:31227]
Other members. Genes: DU508_15855 (A0A369PT61), DU508_22000 (A0A369PUS7), DU508_13525 (A0A369PVB1)
